Solute transport > carrier-mediated transport > DMT superfamily > NST-TPT group
Oryza sativa Kitaake, MapMan bin assignment (PLAZA 5.0)

Identifier: 24.2.1.1
Parent bin: Solute transport > carrier-mediated transport > DMT superfamily
Child terms with annotated genes: Solute transport > carrier-mediated transport > DMT superfamily > NST-TPT group > phosphometabolite transporter (TPT/PPT/GPT/XPT) (9); Solute transport > carrier-mediated transport > DMT superfamily > NST-TPT group > nucleotide sugar transporter (UAfT) (7); Solute transport > carrier-mediated transport > DMT superfamily > NST-TPT group > nucleotide sugar transporter (UUAT) (2); Solute transport > carrier-mediated transport > DMT superfamily > NST-TPT group > phosphometabolite transporter (KVAG) (2); Solute transport > carrier-mediated transport > DMT superfamily > NST-TPT group > nucleotide sugar transporter (URGT/UXT) (11); Solute transport > carrier-mediated transport > DMT superfamily > NST-TPT group > nucleotide sugar transporter (GONST1/2/3/4) (6); Solute transport > carrier-mediated transport > DMT superfamily > NST-TPT group > nucleotide sugar transporter (UTR1/5) (3); Solute transport > carrier-mediated transport > DMT superfamily > NST-TPT group > nucleotide sugar transporter (UTR6) (3); Solute transport > carrier-mediated transport > DMT superfamily > NST-TPT group > nucleotide sugar transporter (CSTLP) (3); Solute transport > carrier-mediated transport > DMT superfamily > NST-TPT group > nucleotide sugar transporter (UTR7) (2); Solute transport > carrier-mediated transport > DMT superfamily > NST-TPT group > nucleotide sugar transporter (ROCK) (1)

Solute transport > carrier-mediated transport > DMT superfamily > NST-TPT group > phosphometabolite transporter (TPT/PPT/GPT/XPT) (9):
OsKitaake01g098400 OsKitaake07g166300 OsKitaake05g084500 OsKitaake05g052400 OsKitaake08g056400 OsKitaake01g051200 OsKitaake07g166600 OsKitaake08g122300 OsKitaake09g040600

Solute transport > carrier-mediated transport > DMT superfamily > NST-TPT group > nucleotide sugar transporter (UAfT) (7):
- OsKitaake05g197400
- OsKitaake03g305600
- OsKitaake08g022700
- OsKitaake01g367500
- OsKitaake12g027900
- OsKitaake03g260450
- OsKitaake11g024200

Solute transport > carrier-mediated transport > DMT superfamily > NST-TPT group > nucleotide sugar transporter (UUAT) (2):
OsKitaake05g017000, OsKitaake03g136800

Solute transport > carrier-mediated transport > DMT superfamily > NST-TPT group > phosphometabolite transporter (KVAG) (2):
OsKitaake08g003700, OsKitaake04g321200

Solute transport > carrier-mediated transport > DMT superfamily > NST-TPT group > nucleotide sugar transporter (URGT/UXT) (11):
OsKitaake01g047100, OsKitaake01g382500, OsKitaake02g246200, OsKitaake02g255200, OsKitaake05g050800, OsKitaake05g075400, OsKitaake06g168600, OsKitaake07g205800, OsKitaake10g133800, OsKitaake12g041000, OsKitaake12g041300

Solute transport > carrier-mediated transport > DMT superfamily > NST-TPT group > nucleotide sugar transporter (GONST1/2/3/4) (6):
- OsKitaake02g043550
- OsKitaake03g088800
- OsKitaake03g241374
- OsKitaake03g398200
- OsKitaake08g005400
- OsKitaake08g065900

Solute transport > carrier-mediated transport > DMT superfamily > NST-TPT group > nucleotide sugar transporter (UTR1/5) (3):
OsKitaake03g015600, OsKitaake05g012200, OsKitaake06g202300

Solute transport > carrier-mediated transport > DMT superfamily > NST-TPT group > nucleotide sugar transporter (UTR6) (3):
- OsKitaake01g435400
- OsKitaake04g179200
- OsKitaake02g238300

Solute transport > carrier-mediated transport > DMT superfamily > NST-TPT group > nucleotide sugar transporter (CSTLP) (3):
- OsKitaake07g200100
- OsKitaake06g171509
- OsKitaake06g171500

Solute transport > carrier-mediated transport > DMT superfamily > NST-TPT group > nucleotide sugar transporter (UTR7) (2):
OsKitaake02g245800, OsKitaake06g061800

Solute transport > carrier-mediated transport > DMT superfamily > NST-TPT group > nucleotide sugar transporter (ROCK) (1):
OsKitaake02g217000
